Organism: Marinicauda pacifica. Proteins placed by automatic annotation (unreviewed entries).

Member: glycine hydroxymethyltransferase (EC 2.1.2.1); D-alanine 2-hydroxymethyltransferase (EC 2.1.2.7). Genes: glyA (E5162_04715, A0A4V3RZK1)
  (6R)-5,10-methylene-5,6,7,8-tetrahydrofolate + glycine + H2O = (6S)-5,6,7,8-tetrahydrofolate + L-serine [RHEA:15481]
  (6R)-5,10-methylene-5,6,7,8-tetrahydrofolate + D-alanine + H2O = 2-methylserine + (6S)-5,6,7,8-tetrahydrofolate [RHEA:10064]
Member: methylenetetrahydrofolate reductase (NADH) (EC 1.5.1.54); methylenetetrahydrofolate reductase [NAD(P)H] (EC 1.5.1.20). Genes: metF (E5162_13560, A0A4S2H7W2)
  (6S)-5-methyl-5,6,7,8-tetrahydrofolate + NAD(+) = (6R)-5,10-methylene-5,6,7,8-tetrahydrofolate + NADH + H(+) [RHEA:19821]
Member: methenyltetrahydrofolate cyclohydrolase (EC 3.5.4.9); methylenetetrahydrofolate dehydrogenase (NADP(+)) (EC 1.5.1.5). Genes: folD (E5162_09385, A0A4S2HBD3)
  (6R)-5,10-methenyltetrahydrofolate + H2O = (6R)-10-formyltetrahydrofolate + H(+) [RHEA:23700]
  (6R)-5,10-methylene-5,6,7,8-tetrahydrofolate + NADP(+) = (6R)-5,10-methenyltetrahydrofolate + NADPH [RHEA:22812]

Pathway: tetrahydrofolate interconversion (one-carbon metabolism) in Marinicauda pacifica.
